Pathway: Naphthalene degradation - Sporolactobacillus terrae
KEGG pathway stea00626
Organism: Sporolactobacillus terrae (Prokaryotes > Bacteria > Bacilli > Sporolactobacillus)
Projected from a reference pathway through KEGG orthologs, so not all of it need apply to this organism.
Class: Metabolism > Xenobiotics biodegradation and metabolism

## Reactions
* 1-Hydroxymethylnaphthalene => 1-Naphthaldehyde. 1-Hydroxymethylnaphthalene + NAD+ <=> 1-Naphthaldehyde + NADH + H+ (R06917, EC 1.1.1.1). Catalysed by acetaldehyde dehydrogenase / alcohol dehydrogenase: C0679_13210.
* (2-Naphthyl)methanol => 2-Naphthaldehyde. (2-Naphthyl)methanol + NAD+ <=> 2-Naphthaldehyde + NADH + H+ (R06927, EC 1.1.1.1). Catalysed by acetaldehyde dehydrogenase / alcohol dehydrogenase: C0679_13210.
